Organism: Zea mays Ki3
Source: MaizeGDB_E2P2_Ki3 E2P2 pathway table (computationally predicted pathway/genome database)

Reactions in order:
1. sn-glycerol 3-phosphate + an oleoyl-[acp] => a soluble [acyl-carrier protein] + 1-oleoyl-sn-glycerol 3-phosphate (EC 2.3.1.15)
   enzyme: glycerol-3-phosphate 1-O-acyltransferase, encoded by Zm00029ab005620, Zm00029ab025160, Zm00029ab049910, Zm00029ab058100, Zm00029ab065180, Zm00029ab119240, Zm00029ab131520, Zm00029ab141690, Zm00029ab164890, Zm00029ab179230, Zm00029ab232940, Zm00029ab303690, Zm00029ab338760, Zm00029ab362940, Zm00029ab366580, Zm00029ab374380, Zm00029ab413230
2. 1-oleoyl-sn-glycerol 3-phosphate + a palmitoyl-[acp] => a soluble [acyl-carrier protein] + 1-18:1-2-16:0-phosphatidate (EC 2.3.1.51)
   enzyme: 1-acylglycerol-3-phosphate O-acyltransferase, encoded by Zm00029ab106010, Zm00029ab118470, Zm00029ab156710, Zm00029ab171980, Zm00029ab228510, Zm00029ab305970
3. CTP + 1-18:1-2-16:0-phosphatidate + H+ => CDP-1-18:1(9Z)-2-16:0-glycerol + diphosphate (EC 2.7.7.41)
   enzyme: phosphatidate cytidylyltransferase, encoded by Zm00029ab100790, Zm00029ab102820, Zm00029ab157980, Zm00029ab208760, Zm00029ab216240, Zm00029ab239160, Zm00029ab386570
4. CDP-1-18:1(9Z)-2-16:0-glycerol + sn-glycerol 3-phosphate => CMP + H+ + phosphatidylglycerolphosphate (1-oleoyl, 2-palmitoyl) (EC 2.7.8.5)
   enzyme: CDP-diacylglycerol--glycerol-3-phosphate 1-phosphatidyltransferase, encoded by Zm00029ab156200

Genes (31): Zm00029ab005620, Zm00029ab025160, Zm00029ab049910, Zm00029ab058100, Zm00029ab065180, Zm00029ab119240, Zm00029ab131520, Zm00029ab141690, Zm00029ab164890, Zm00029ab179230, Zm00029ab232940, Zm00029ab303690, Zm00029ab338760, Zm00029ab362940, Zm00029ab366580, Zm00029ab374380, Zm00029ab413230, Zm00029ab106010, Zm00029ab118470, Zm00029ab156710, Zm00029ab171980, Zm00029ab228510, Zm00029ab305970, Zm00029ab100790, Zm00029ab102820, Zm00029ab157980, Zm00029ab208760, Zm00029ab216240, Zm00029ab239160, Zm00029ab386570, Zm00029ab156200

This is the pathway CDP-diacylglycerol biosynthesis IV

Identifier: PWYQT-4482
Synonyms: CDP-diacylglycerol biosynthesis (plastidic)
Pathway class: Pathways
Evidence in the reference record: author statement
References: PMID 22303259
